Pentose phosphate pathway in Ichthyophthirius multifiliis

Class: Carbohydrate degradation. Proteins placed by automatic annotation (unreviewed entries).

Sub-pathway: D-glyceraldehyde 3-phosphate and beta-D-fructose 6-phosphate from D-ribose 5-phosphate and D-xylulose 5-phosphate (non-oxidative stage)
Step 2 of 3: transaldolase (EC 2.2.1.2). Genes: IMG5_185340 (G0R3G2)
  D-sedoheptulose 7-phosphate + D-glyceraldehyde 3-phosphate = D-erythrose 4-phosphate + beta-D-fructose 6-phosphate [RHEA:17053]
